One subsystem of AGORA2 Brachyspira aalborgi PC3517II, a genome-scale metabolic model of Brachyspira aalborgi PC3517II, version 2.01: 14 reactions and 10 genes.

reaction | equation | compartment | EC | gene rule | PMID
Methyltransferase | 5 Methyltetrahydropteroyltri L glutamate + S-Adenosyl-L-homocysteine + H+ <=> S-Adenosyl-L-methionine + Tetrahydropteroyltri L glutamate | cytosol | 2.1.1.- | Brachyspira_aalborgi_PC3517II__.RAST.CDS.1927 | -
S-adenosylhomocysteine nucleosidase reversible | S-Adenosyl-L-homocysteine + H2O <=> Adenine + S-Ribosyl-L-homocysteine | cytosol | 3.2.2.9 | Brachyspira_aalborgi_PC3517II__.RAST.CDS.1970 and Brachyspira_aalborgi_PC3517II__.RAST.CDS.1970 | -
ribosylhomocysteinase | H2O + S-Ribosyl-L-homocysteine => L-homocysteine + D-ribose | cytosol | 4.4.1.21 | - | -
O-Acetyl-L-homoserine acetate-lyase | O-Acetyl-L-homoserine + Reduced thioredoxin + thiosulfate(2-) <=> Acetate + H+ + L-homocysteine + Sulfite + Oxidized thioredoxin | cytosol | 2.5.1.49 | Brachyspira_aalborgi_PC3517II__.RAST.CDS.507 | -
cysteine synthase (Thiosulfate) | O-Acetyl-L-serine + Reduced thioredoxin + thiosulfate(2-) <=> Acetate + L-cysteine + H+ + Sulfite + Oxidized thioredoxin | cytosol | 2.5.1.47 | Brachyspira_aalborgi_PC3517II__.RAST.CDS.1083 | -
L-methionine-S-oxide reductase, reversible | L-Methionine Sulfoxide + Reduced thioredoxin <=> H2O + L-methionine + Oxidized thioredoxin | cytosol | 1.8.4.13, 1.8.4.14 | Brachyspira_aalborgi_PC3517II__.RAST.CDS.1081 | -
Methionine Adenosyltransferase | ATP + H2O + L-methionine => S-Adenosyl-L-methionine + phosphate + Diphosphate | cytosol | 2.5.1.6 | Brachyspira_aalborgi_PC3517II__.RAST.CDS.2135 | -
5-MethyltetrahydrofolateL-homocysteine S-methyltransferase | 5-Methyltetrahydrofolate + L-homocysteine <=> H+ + L-methionine + 5,6,7,8-Tetrahydrofolate | cytosol | 2.1.1.13 | Brachyspira_aalborgi_PC3517II__.RAST.CDS.1550 or Brachyspira_aalborgi_PC3517II__.RAST.CDS.1551 | -
5 methyltetrahydropteroyltriglutamate homocysteine S methyltransferase | 5 Methyltetrahydropteroyltri L glutamate + L-homocysteine => L-methionine + Tetrahydropteroyltri L glutamate | cytosol | 2.1.1.14 | Brachyspira_aalborgi_PC3517II__.RAST.CDS.1927 | -
homoserine O-trans-acetylase | Acetyl-CoA + L-homoserine <=> O-Acetyl-L-homoserine + CoA | cytosol | 2.3.1.31 | Brachyspira_aalborgi_PC3517II__.RAST.CDS.777 | -
O-acetylhomoserine (thiol)-lyase | O-Acetyl-L-homoserine + Hydrogen sulfide => Acetate + H+ + L-homocysteine | cytosol | 2.5.1.49 | Brachyspira_aalborgi_PC3517II__.RAST.CDS.507 | -
Serine acetyltransferase (EC 2.3.1.30) | Acetyl-CoA + L-serine => O-Acetyl-L-serine + CoA | cytosol | 2.3.1.30 | Brachyspira_aalborgi_PC3517II__.RAST.CDS.1082 | -
cysteine synthase | O-Acetyl-L-serine + Hydrogen sulfide => Acetate + L-cysteine + H+ | cytosol | 2.5.1.47 | Brachyspira_aalborgi_PC3517II__.RAST.CDS.1083 | -
O-succinylhomoserine lyase (H2S), irreversible | Hydrogen sulfide + O-Succinyl-L-homoserine => H+ + L-homocysteine + Succinate | cytosol | 4.2.99.9 | Brachyspira_aalborgi_PC3517II__.RAST.CDS.507 | -

Subsystem: Methionine and cysteine metabolism